Organism: Heterocephalus glaber
Source: Rat Genome Database Pathway Ontology annotations
Evidence codes: ISO sequence orthology

Genes annotated directly (4):
- Ager (advanced glycosylation end-product specific receptor): ISO PMID:9211935
- Erbb2 (erb-b2 receptor tyrosine kinase 2): ISO PMID:9271418
- Hmga2 (high mobility group AT-hook 2): ISO PMID:11390395
- Tp73 (tumor protein p73): ISO PMID:17353261

Pathway: Ras mediated signaling pathway
Identifier: PW:0000525
Parent terms: is a Ras family mediated signaling pathway
